Pathway: Carbon fixation in photosynthetic organisms - Niallia tiangongensis
KEGG pathway ntgc00710
Organism: Niallia tiangongensis (Prokaryotes > Bacteria > Bacilli > Niallia)
Genes are placed on KEGG's reference pathway by orthology. The organism may not use every step.
Class: Metabolism > Energy metabolism

## CAM (Crassulacean acid metabolism), dark (module M00168, complete in this genome)
Step 1: Phosphoenolpyruvate + CO2 => Oxaloacetate. Orthophosphate + Oxaloacetate <=> H2O + Phosphoenolpyruvate + CO2 (R00345, EC 4.1.1.31). Catalysed by phosphoenolpyruvate carboxylase: ppc (AB3U99_13060).
Step 2: Oxaloacetate => (S)-Malate. (S)-Malate + NAD+ <=> Oxaloacetate + NADH + H+ (R00342, EC 1.1.1.37). Catalysed by malate dehydrogenase: mdh (AB3U99_17085).

## Reductive pentose phosphate cycle (Calvin cycle) (module M00165, partly present)
Step 1: CO2 + D-Ribulose 1,5-bisphosphate => 3-Phospho-D-glycerate. Reaction R00024. No gene is listed for this step.
Step 2: 3-Phospho-D-glycerate => 3-Phospho-D-glyceroyl phosphate. ATP + 3-Phospho-D-glycerate <=> ADP + 3-Phospho-D-glyceroyl phosphate (R01512, EC 2.7.2.3). Catalysed by phosphoglycerate kinase: pgk (AB3U99_19160).
Step 3: 3-Phospho-D-glyceroyl phosphate => D-Glyceraldehyde 3-phosphate. D-Glyceraldehyde 3-phosphate + Orthophosphate + NAD+ <=> 3-Phospho-D-glyceroyl phosphate + NADH + H+ (R01061, EC 1.2.1.12, 1.2.1.59). Catalysed by glyceraldehyde 3-phosphate dehydrogenase (phosphorylating): gap (AB3U99_19165); glyceraldehyde-3-phosphate dehydrogenase (NAD(P)+) (phosphorylating): AB3U99_12805. Alternatively: D-Glyceraldehyde 3-phosphate + Orthophosphate + NADP+ <=> 3-Phospho-D-glyceroyl phosphate + NADPH + H+ (R01063, EC 1.2.1.59). Catalysed by glyceraldehyde-3-phosphate dehydrogenase (NAD(P)+) (phosphorylating): AB3U99_12805.
Step 4: D-Glyceraldehyde 3-phosphate <=> Glycerone phosphate (R01015, EC 5.3.1.1). Catalysed by triosephosphate isomerase (TIM): tpiA (AB3U99_19155).
Step 5: D-Glyceraldehyde 3-phosphate + Glycerone phosphate => D-Fructose 1,6-bisphosphate. D-Fructose 1,6-bisphosphate <=> Glycerone phosphate + D-Glyceraldehyde 3-phosphate (R01068, EC 4.1.2.13). Catalysed by fructose-bisphosphate aldolase, class I: AB3U99_07755; fructose-bisphosphate aldolase, class II: AB3U99_05285, AB3U99_22690.
Step 6: D-Fructose 1,6-bisphosphate => D-Fructose 6-phosphate. D-Fructose 1,6-bisphosphate + H2O <=> D-Fructose 6-phosphate + Orthophosphate (R00762, EC 3.1.3.11). Catalysed by fructose-1,6-bisphosphatase III: AB3U99_16110.
Step 7: D-Fructose 6-phosphate + D-Glyceraldehyde 3-phosphate <=> D-Erythrose 4-phosphate + D-Xylulose 5-phosphate (R01067, EC 2.2.1.1). Catalysed by transketolase: tkt (AB3U99_11645), tkt (AB3U99_19430).
Step 8: D-Erythrose 4-phosphate + Glycerone phosphate => Sedoheptulose 1,7-bisphosphate. Sedoheptulose 1,7-bisphosphate <=> Glycerone phosphate + D-Erythrose 4-phosphate (R01829, EC 4.1.2.13). Catalysed by fructose-bisphosphate aldolase, class I: AB3U99_07755; fructose-bisphosphate aldolase, class II: AB3U99_05285, AB3U99_22690.
Step 9: From the product of step 7: D-Erythrose 4-phosphate + D-Fructose 6-phosphate => Sedoheptulose 7-phosphate + D-Glyceraldehyde 3-phosphate. Reaction R08575. No gene is listed for this step.
Step 10: From the product of step 8: Sedoheptulose 1,7-bisphosphate => Sedoheptulose 7-phosphate. Reaction R01845. No gene is listed for this step.
Step 11: Sedoheptulose 7-phosphate + D-Glyceraldehyde 3-phosphate <=> D-Ribose 5-phosphate + D-Xylulose 5-phosphate (R01641, EC 2.2.1.1). Catalysed by transketolase: tkt.
Step 12: D-Ribose 5-phosphate <=> D-Ribulose 5-phosphate (R01056, EC 5.3.1.6). Catalysed by ribose 5-phosphate isomerase A: rpiA (AB3U99_19380); ribose 5-phosphate isomerase B: rpiB (AB3U99_19440).
Step 13: From the product of step 11: D-Xylulose 5-phosphate => D-Ribulose 5-phosphate. D-Ribulose 5-phosphate <=> D-Xylulose 5-phosphate (R01529, EC 5.1.3.1). Catalysed by ribulose-phosphate 3-epimerase: rpe (AB3U99_07000).
Step 14: D-Ribulose 5-phosphate => D-Ribulose 1,5-bisphosphate. Reaction R01523. No gene is listed for this step.

## Modules complete in this genome
CAM (Crassulacean acid metabolism), dark (M00168)
